One subsystem of AGORA2 Clostridium niameyense DSM 100441, a genome-scale metabolic model of Clostridium niameyense DSM 100441, version 2.01: 20 reactions and 14 genes.

reaction | equation | compartment | EC | gene rule | PMID
Meso-diaminopimelate D-dehydrogenase | meso-2,6-Diaminoheptanedioate + Water + Nicotinamide adenine dinucleotide phosphate ⇌ proton + L-2-Amino-6-oxopimelate + Nicotinamide adenine dinucleotide phosphate - reduced + Ammonium | cytosol | 1.4.1.16 | BN1711_RS06920 | -
dihydropteroate synthase | 2-Amino-4-hydroxy-6-hydroxymethyl-7,8-dihydropteridine + 4-Aminobenzoate → Dihydropteroate + Water | cytosol | 2.5.1.15 | BN1711_RS09835 or BN1711_RS09830 | -
dihydrofolate synthase | ATP + Dihydropteroate + L-glutamate → ADP + 7,8-Dihydrofolate + proton + hydrogenphosphate | cytosol | 6.3.2.12 | BN1711_RS02700 and BN1711_RS02700 | -
tetrahydrofolate NADP oxidoreductase, reversed | Folate + proton + 2 Nicotinamide adenine dinucleotide phosphate - reduced → 2 Nicotinamide adenine dinucleotide phosphate + 5,6,7,8-Tetrahydrofolate | cytosol | 1.5.1.3 | - | -
TetrahydrofolateL-glutamate gamma-ligase (ADP-forming) | ATP + L-glutamate + 5,6,7,8-Tetrahydrofolate → ADP + proton + hydrogenphosphate + Tetrahydrofolyl-[Glu](2) | cytosol | 6.3.2.17 | BN1711_RS02700 | -
Formate-Tetrahydrofolate Ligase | ATP + Formate + 5,6,7,8-Tetrahydrofolate → 10-Formyltetrahydrofolate + ADP + hydrogenphosphate | cytosol | 6.3.2.17 | BN1711_RS00275 | -
Folylpolyglutamate Synthetase (10Fthf) | 10-Formyltetrahydrofolate + ATP + 4 L-glutamate → 10-formyltetrahydrofolate-[Glu](5) + ADP + 3 Water + proton + hydrogenphosphate | cytosol | 6.3.2.17 | BN1711_RS02700 and BN1711_RS02700 | -
Methenyltetrahydrofolate Cyclohydrolase | Water + 5,10-Methenyltetrahydrofolate ⇌ 10-Formyltetrahydrofolate + proton | cytosol | 3.5.4.9 | BN1711_RS09180 | -
rxn03005 | N2-Formyl-N1-(5-phospho-D-ribosyl)glycinamide + 2 proton + 5,6,7,8-Tetrahydrofolate ⇌ N1-(5-Phospho-D-ribosyl)glycinamide + Water + 5,10-Methenyltetrahydrofolate | cytosol | - | BN1711_RS04195 | -
aminomethyltransferase | 5-formyltetrahydrofolate(2-) + proton ⇌ Water + 5,10-Methenyltetrahydrofolate | cytosol | - | BN1711_RS04925 | -
Formiminotetrahydrofolate Cyclodeaminase (Ec 4.3.1.4) | 5-Formiminotetrahydrofolate + 2 proton ⇌ 5,10-Methenyltetrahydrofolate + Ammonium | cytosol | 3.2.1.18 | BN1711_RS12445 | -
Methylenetetrahydrofolate Dehydrogenase (NADP) | 5,10-Methylenetetrahydrofolate + Nicotinamide adenine dinucleotide phosphate ⇌ 5,10-Methenyltetrahydrofolate + Nicotinamide adenine dinucleotide phosphate - reduced | cytosol | 1.5.1.5 | BN1711_RS09180 | -
5-Formethyltetrahydrofolate Cyclo-Ligase | 5-formyltetrahydrofolate(2-) + ATP → ADP + 5,10-Methenyltetrahydrofolate + hydrogenphosphate | cytosol | 6.3.3.2 | BN1711_RS04885 | -
2-amino-4-hydroxy-6-hydroxymethyldihydropteridine diphosphokinase | 2-Amino-4-hydroxy-6-hydroxymethyl-7,8-dihydropteridine + ATP → 2-Amino-4-hydroxy-6-hydroxymethyl-7,8-dihydropteridine diphosphate + AMP + proton | cytosol | 2.7.6.3 | BN1711_RS09830 | -
dihydropteroate synthase | 2-Amino-4-hydroxy-6-hydroxymethyl-7,8-dihydropteridine diphosphate + 4-Aminobenzoate → Dihydropteroate + Diphosphate | cytosol | 2.5.1.15 | BN1711_RS09835 or BN1711_RS09830 | -
methylenetetrahydrofolate reductase NADPH2 | 5-Methyltetrahydrofolate + Nicotinamide adenine dinucleotide phosphate ⇌ 2 proton + 5,10-Methylenetetrahydrofolate + Nicotinamide adenine dinucleotide phosphate - reduced | cytosol | 1.5.1.20 | BN1711_RS09965 | -
GTP 7, 8-8, 9-Dihydrolase | GTP + Water → Formamidopyrimidine nucleoside triphosphate | cytosol | 3.5.4.16 | BN1711_RS09840 | -
Formamidopyrimidine Nucleoside Triphosphate 7, 8-8, 9-Dihydrolase | Formamidopyrimidine nucleoside triphosphate + Water → 2,5-Diaminopyrimidine nucleoside triphosphate + Formate + proton | cytosol | 3.5.4.16 | BN1711_RS09840 | -
GTP 7, 8-8, 9-Dihydrolase | 2,5-Diaminopyrimidine nucleoside triphosphate → 2,5-Diamino-6-(5-triphosphoryl-3,4-trihydroxy-2-oxopentyl)- amino-4-oxopyrimidine | cytosol | 3.5.4.16 | BN1711_RS09840 or BN1711_RS09575 | -
2-Amino-4-Hydroxy-6- (Erythro-1, 2, 3-Trihydroxypropyl) Dihydropteridine Triphosphate 7, 8-8, 9-Dihydrolase | 7,8-dihydroneopterin 3-triphosphate(4-) + Water → 2,5-Diamino-6-(5-triphosphoryl-3,4-trihydroxy-2-oxopentyl)- amino-4-oxopyrimidine | cytosol | 3.5.4.16 | BN1711_RS09840 or BN1711_RS03725 | -

Genes: BN1711_RS06920, BN1711_RS02700, BN1711_RS09835, BN1711_RS09830, BN1711_RS04925, BN1711_RS12445, BN1711_RS04885, BN1711_RS00275, BN1711_RS09965, BN1711_RS09180, BN1711_RS04195, BN1711_RS09840, BN1711_RS03725, BN1711_RS09575

Subsystem: Folate metabolism